Phosphatidylserine biosynthesis in Irena cyanogastra

Class: Phospholipid metabolism. Proteins placed by automatic annotation (unreviewed entries).

Member: L-serine-phosphatidylethanolamine phosphatidyltransferase (EC 2.7.8.29). Genes: Ptdss1_0 (IRECYA_R09335, A0A7K9Q6A5)
  a 1,2-diacyl-sn-glycero-3-phosphoethanolamine + L-serine = a 1,2-diacyl-sn-glycero-3-phospho-L-serine + ethanolamine [RHEA:27606]
  1-(1Z-octadecenyl)-2-(5Z,8Z,11Z,14Z- eicosatetraenoyl)-sn-glycero-3-phosphoethanolamine + L-serine = 1-(1Z-octadecenyl)-2-(5Z,8Z,11Z,14Z-eicosatetraenoyl)-sn-glycero-3-phospho-L-serine + ethanolamine [RHEA:41604]
  1-octadecanoyl-2-(9Z-octadecenoyl)-sn-glycero-3-phosphoethanolamine + L-serine = 1-octadecanoyl-2-(9Z-octadecenoyl)-sn-glycero-3-phospho-L-serine + ethanolamine [RHEA:40795]
  1-hexadecanoyl-2-(4Z,7Z,10Z,13Z,16Z,19Z-docosahexaenoyl)-sn-glycero-3-phosphoethanolamine + L-serine = 1-hexadecanoyl-2-(4Z,7Z,10Z,13Z,16Z,19Z-docosahexaenoyl)-sn-glycero-3-phosphoserine + ethanolamine [RHEA:41488]
  1-octadecanoyl-2-(4Z,7Z,10Z,13Z,16Z,19Z-docosahexaenoyl)-sn-glycero-3-phosphoethanolamine + L-serine = 1-octadecanoyl-2-(4Z,7Z,10Z,13Z,16Z,19Z-docosahexaenoyl)-sn-glycero-3-phosphoserine + ethanolamine [RHEA:41492]
  1-(1Z-octadecenyl)-2-(9Z-octadecenoyl)-sn-glycero-3-phosphoethanolamine + L-serine = 1-(1Z-octadecenyl)-2-(9Z-octadecenoyl)-sn-glycero-3-phospho-L-serine + ethanolamine [RHEA:41600]
  1-(1Z-octadecenyl)-2-(4Z,7Z,10Z,13Z,16Z,19Z-docosahexaenoyl)-sn-glycero-3-phosphoethanolamine + L-serine = 1-(1Z-octadecenyl)-2-(4Z,7Z,10Z,13Z,16Z,19Z-docosahexaenoyl)-sn-glycero-3-phospho-L-serine + ethanolamine [RHEA:41496]
  1-octadecanoyl-2-(5Z,8Z,11Z,14Z)-eicosatetraenoyl-sn-glycero-3-phosphoethanolamine + L-serine = 1-octadecanoyl-2-(5Z,8Z,11Z,14Z)-eicosatetraenoyl-sn-glycero-3-phosphoserine + ethanolamine [RHEA:41500]
  1-hexadecanoyl-2-(9Z-octadecenoyl)-sn-glycero-3-phosphoethanolamine + L-serine = 1-hexadecanoyl-2-(9Z-octadecenoyl)-sn-glycero-3-phospho-L-serine + ethanolamine [RHEA:41484]
Member: L-serine-phosphatidylethanolamine phosphatidyltransferase (EC 2.7.8.29). Genes: Ptdss1_1 (IRECYA_R14921, A0A7K9QR13)
  a 1,2-diacyl-sn-glycero-3-phosphoethanolamine + L-serine = a 1,2-diacyl-sn-glycero-3-phospho-L-serine + ethanolamine [RHEA:27606]
  a 1,2-diacyl-sn-glycero-3-phosphocholine + L-serine = a 1,2-diacyl-sn-glycero-3-phospho-L-serine + choline [RHEA:45088]
